Riboflavin biosynthesis in Conservatibacter flavescens

Class: Cofactor biosynthesis. Proteins placed by automatic annotation (unreviewed entries).

Sub-pathway: 2-hydroxy-3-oxobutyl phosphate from D-ribulose 5-phosphate
Step 1 of 1: 3,4-dihydroxy-2-butanone-4-phosphate synthase (EC 4.1.99.12). Genes: ribB (CVP05_06260, A0A2M8S2H9)
  D-ribulose 5-phosphate = (2S)-2-hydroxy-3-oxobutyl phosphate + formate + H(+) [RHEA:18457]

Sub-pathway: 5-amino-6-(D-ribitylamino)uracil from GTP
Step 1 of 4: GTP cyclohydrolase II (EC 3.5.4.25). Genes: ribA (CVP05_00425, A0A2M8S596)
  GTP + 4 H2O = 2,5-diamino-6-hydroxy-4-(5-phosphoribosylamino)-pyrimidine + formate + 2 phosphate + 3 H(+) [RHEA:23704]
Step 2 of 4: diaminohydroxyphosphoribosylaminopyrimidine deaminase (EC 3.5.4.26); 5-amino-6-(5-phosphoribosylamino)uracil reductase (EC 1.1.1.193). Genes: ribD (CVP05_01445, A0A2M8S5S0)
  2,5-diamino-6-hydroxy-4-(5-phosphoribosylamino)-pyrimidine + H2O + H(+) = 5-amino-6-(5-phospho-D-ribosylamino)uracil + NH4(+) [RHEA:21868]
  5-amino-6-(5-phospho-D-ribitylamino)uracil + NADP(+) = 5-amino-6-(5-phospho-D-ribosylamino)uracil + NADPH + H(+) [RHEA:17845]

Sub-pathway: riboflavin from 2-hydroxy-3-oxobutyl phosphate and 5-amino-6-(D-ribitylamino)uracil
Step 1 of 2: 6,7-dimethyl-8-ribityllumazine synthase (EC 2.5.1.78). Genes: ribH (CVP05_01475, A0A2M8S5W9)
  (2S)-2-hydroxy-3-oxobutyl phosphate + 5-amino-6-(D-ribitylamino)uracil = 6,7-dimethyl-8-(1-D-ribityl)lumazine + phosphate + 2 H2O + H(+) [RHEA:26152]
